A KEGG organism pathway
Organism: Planococcus plakortidis (Prokaryotes > Bacteria > Bacilli > Planococcus)
Derived from the reference map by orthology, which does not show that the pathway is active here.

Reactions
- 1-Acyl-sn-glycerol 3-phosphate => Phosphatidate. Phosphatidate + CoA <=> 1-Acyl-sn-glycerol 3-phosphate + Acyl-CoA (R02241, EC 2.3.1.51). Catalysed by 1-acyl-sn-glycerol-3-phosphate acyltransferase: BBI15_04355, BBI15_04780.
- Glycerol => sn-Glycerol 3-phosphate. ATP + Glycerol <=> ADP + sn-Glycerol 3-phosphate (R00847, EC 2.7.1.30). Catalysed by glycerol kinase: BBI15_07010, BBI15_15340.
- Acyl phosphate + sn-Glycerol 3-phosphate => 1-Acyl-sn-glycerol 3-phosphate. Acyl phosphate + sn-Glycerol 3-phosphate <=> 1-Acyl-sn-glycerol 3-phosphate + Orthophosphate (R12241, EC 2.3.1.275). Catalysed by acyl phosphate:glycerol-3-phosphate acyltransferase: BBI15_03930, BBI15_08655.
- 1,2-Diacyl-sn-glycerol => Phosphatidate. ATP + 1,2-Diacyl-sn-glycerol <=> ADP + Phosphatidate (R02240, EC 2.7.1.107). Catalysed by diacylglycerol kinase (ATP): BBI15_00405.
- Diglucosyldiacylglycerol => Glycerophosphoglycoglycerolipid. Phosphatidylglycerol + Diglucosyldiacylglycerol <=> 1,2-Diacyl-sn-glycerol + Glycerophosphoglycoglycerolipid (R05081, EC 2.7.8.20). Catalysed by lipoteichoic acid synthase: BBI15_03290, BBI15_07190, BBI15_15640.
- alpha-Kojibiosyldiacylglycerol => Glycerophosphoglycoglycerolipid. Phosphatidylglycerol + alpha-Kojibiosyldiacylglycerol <=> 1,2-Diacyl-sn-glycerol + Glycerophosphoglycoglycerolipid (R10849, EC 2.7.8.20). Catalysed by lipoteichoic acid synthase: BBI15_03290, BBI15_07190, BBI15_15640.
- D-Glyceraldehyde <=> D-Glycerate. D-Glyceraldehyde + NAD+ + H2O <=> D-Glycerate + NADH + H+ (R01752, EC 1.2.1.3). Catalysed by aldehyde dehydrogenase (NAD+): BBI15_00220.
- D-Glycerate => 2-Phospho-D-glycerate. D-Glycerate + ATP <=> 2-Phospho-D-glycerate + ADP (R08572, EC 2.7.1.165). Catalysed by glycerate 2-kinase: BBI15_16185.
- Acyl-[acyl-carrier protein] => Acyl phosphate. Acyl-[acyl-carrier protein] + Orthophosphate <=> Acyl phosphate + Acyl-carrier protein (R12240, EC 2.3.1.274). Catalysed by phosphate acyltransferase: BBI15_05390.

This pathway is Glycerolipid metabolism - Planococcus plakortidis.
KEGG pathway ppla00561
Class: Metabolism > Lipid metabolism
